brassinolide biosynthesis I

Organism: Solanum tuberosum
Source: PotatoCyc table of 20230103 (computationally predicted pathway/genome database)

Reactions in order:
1. campesterol => campest-4-en-3β-ol (EC 5.3.3.1; RXN-709)
   no enzyme is linked to this step in the database
2. campest-4-en-3β-ol + NAD+ => campest-4-en-3-one + NADH + H+ (EC 1.1.1.357; RXN-710)
   no enzyme is linked to this step in the database
3. H+ + campest-4-en-3-one + NADPH => (5α)-campestan-3-one + NADP+ (EC 1.3.1; RXN-711)
   no enzyme is linked to this step in the database
4. (5α)-campestan-3-one + a reduced two electron carrier => campestanol + an oxidized electron carrier (EC 1.1; RXN-712)
   no enzyme is linked to this step in the database
5. H+ + campestanol + dioxygen + NADPH => 6-deoxocathasterone + H2O + NADP+ (EC 1.14.13; RXN-773)
   enzyme: campestanol hydroxylase, encoded by Soltu.DM.02G025220, Soltu.DM.02G033600, Soltu.DM.07G022270
6. 6-deoxocathasterone + dioxygen + a reduced two electron carrier => 6-deoxoteasterone + H2O + an oxidized electron carrier (EC 1.14.99; RXN-774)
   enzyme: 6-deoxocathasterone hydroxylase, encoded by Soltu.DM.06G009120, Soltu.DM.06G009130
7. 6-deoxoteasterone + an oxidized electron carrier => 3-dehydro-6-deoxoteasterone + a reduced two electron carrier (EC 1.1; RXN-775)
   no enzyme is linked to this step in the database
8. 3-dehydro-6-deoxoteasterone + a reduced two electron carrier => 6-deoxotyphasterol + an oxidized electron carrier (EC 1.1; RXN-776)
   no enzyme is linked to this step in the database
9. 6-deoxotyphasterol + dioxygen + a reduced [NADPH-hemoprotein reductase] => 6-deoxocastasterone + H2O + an oxidized [NADPH-hemoprotein reductase] (EC 1.14.14; RXN-777)
   enzyme: 6-deoxotyphasterol C-23 hydroxylase, encoded by Soltu.DM.02G024550, Soltu.DM.03G036290
10. 6-deoxocastasterone + dioxygen + NADPH + H+ => 6α-hydroxy-castasterone + H2O + NADP+ (EC 1.14.13; RXN-778)
   no enzyme is linked to this step in the database
11. 6α-hydroxy-castasterone + NADP+ => castasterone + NADPH + H+ (EC 1.1.1; RXN-779)
   enzyme: castasterone synthase, encoded by Soltu.DM.02G009130, Soltu.DM.02G030630
12. 6-deoxotyphasterol + dioxygen + NADPH + H+ => 6-hydroxytyphasterol + H2O + NADP+ (EC 1.14.13; RXN-4241)
   no enzyme is linked to this step in the database
   follows step 8
13. 6-hydroxytyphasterol + NADP+ => typhasterol + NADPH + H+ (EC 1.1.1; RXN-16171)
   no enzyme is linked to this step in the database
14. 3-dehydro-6-deoxoteasterone + dioxygen + NADPH + H+ => 3-dehydro-6-hydroxyteasterone + H2O + NADP+ (EC 1.14.13; RXN-11535)
   no enzyme is linked to this step in the database
   follows step 7
15. 3-dehydro-6-hydroxyteasterone + NADP+ => 3-dehydroteasterone + NADPH + H+ (EC 1.1.1; RXN-16173)
   no enzyme is linked to this step in the database
16. 6-deoxoteasterone + dioxygen + NADPH + H+ => 6-hydroxyteasterone + H2O + NADP+ (EC 1.14.13; RXN-11536)
   no enzyme is linked to this step in the database
   follows step 6
17. 6-hydroxyteasterone + NADP+ => teasterone + NADPH + H+ (EC 1.1.1; RXN-16172)
   no enzyme is linked to this step in the database
18. campestanol + dioxygen + a reduced two electron carrier => (6α)-hydroxycampestanol + H2O + an oxidized electron carrier (EC 1.14.99; RXN-713)
   no enzyme is linked to this step in the database
   follows step 4
19. (6α)-hydroxycampestanol + an oxidized electron carrier => 6-oxocampestanol + a reduced two electron carrier (RXN-714)
   no enzyme is linked to this step in the database
20. H+ + 6-oxocampestanol + dioxygen + NADPH => cathasterone + H2O + NADP+ (EC 1.14.13; RXN-715)
   enzyme: 6-oxocampestanol hydroxylase, encoded by Soltu.DM.02G025220, Soltu.DM.02G033600, Soltu.DM.07G022270
21. cathasterone + dioxygen + a reduced two electron carrier => teasterone + H2O + an oxidized electron carrier (EC 1.14.99; RXN-716)
   enzyme: cathasterone hydroxylase, encoded by Soltu.DM.06G009120, Soltu.DM.06G009130
22. teasterone + an oxidized electron carrier => 3-dehydroteasterone + a reduced two electron carrier (RXN-717)
   no enzyme is linked to this step in the database
   follows step 17
23. 3-dehydroteasterone + a reduced two electron carrier => typhasterol + an oxidized electron carrier (RXN-718)
   no enzyme is linked to this step in the database
   follows step 15
24. typhasterol + dioxygen + a reduced two electron carrier => castasterone + H2O + an oxidized electron carrier (EC 1.14.99; RXN-719)
   enzyme: typhasterol C-23 hydroxylase, encoded by Soltu.DM.02G024550, Soltu.DM.03G036290
   follows step 13
25. H+ + castasterone + NADPH + dioxygen => brassinolide + NADP+ + H2O (EC 1.14.13; RXN-720)
   enzyme: brassinolide synthase, encoded by Soltu.DM.02G009130, Soltu.DM.02G030630
   follows step 11

Genes (9): Soltu.DM.02G025220, Soltu.DM.02G033600, Soltu.DM.07G022270, Soltu.DM.06G009120, Soltu.DM.06G009130, Soltu.DM.02G024550, Soltu.DM.03G036290, Soltu.DM.02G009130, Soltu.DM.02G030630

Identifier: PWY-699
Synonyms: brassinosteroid biosynthesis - early and late C-6 oxidation pathways
Pathway class: Brassinosteroid Biosynthesis
Evidence in the reference record: experimental
References: PMID 11746219, 10982435, 11268216, 9865154, 14502988, 17138693

Summary (from the reference record of this pathway):
Brassinosteroids are steroidal hormones that regulate the growth and development of plants. Brassinosteroids are C27, C28 and C29 steroids depending on their C-24 alkyl substituents. More than 50 free, naturally occurring brassinosteroids have been identified in plants, of which brassinolide (BL) is the most biologically active C28, and together with its C28 congeners, is distributed widely in the plant kingdom [PMID 15012241]. The biosynthesis pathway of brassinolide was initially elucidated using cultured Catharanthus roseus cells. Extensive metabolic studies suggested parallel-branched brassinolide pathways, namely the early and late C-6 oxidation pathways [PMID 14502988]. It has proposed that the late C-6 oxidation pathway plays a predominant role in the light, whereas the early C-6 oxidation pathway is dominant in the dark [PMID 10982435]. Recent studies suggest that there is a crosstalk between these parallel pathways, implying that they are not totally autonomous. The operation of an early C-22 oxidation branch of the brassinosteroid biosynthetic pathway has also been demonstrated (see brassinosteroid biosynthesis II) [PMID 12376657]. Thus, brassinosteroid biosynthesis pathways are highly networked. The identification of Arabidopsis mutants defective in enzymes of the various branches of the brassinosteroids biosynthesis pathway has been instrumental in the elucidation of the many steps of the biosynthesis of those compounds. Those mutants often display a dwarf phenotype. Although the current evidence indicates that both the early and late C-6 oxidation pathways are common in the plant kingdom, as seen in plants such as rice, pea and zinnia [PMID 11161013, 12223591, 12445121], it appears that in tomato and tobacco the late C-6 oxidation pathway is predominant as endogenous brassinosteroids of these species comprise only members of this branch [PMID 11551544, 10631252, 9990098]. A putative brassinosteroid receptor has been described: BRI1 [PMID 11268216]. Although many of the genes encoding brassinosteroid biosynthetic enzymes have been cloned using brassinosteroid biosynthetic mutants, with the exception of the enzymes encoded by DWF4 and DET2, few have been expressed and purified.
